Aminobenzoate degradation in Hydrogenophaga aromaticivorans
Subsystem of Hydrogenophaga_aromaticivorans_glc_nh3 (FreilichLab/Supplementary_methanogenesis), a genome-scale metabolic model of Hydrogenophaga aromaticivorans. It holds 3 reactions and 8 genes.
The model file names no subsystems; reactions are grouped by the subsystem or pathway that their identifiers have in BiGG, VMH, KEGG or MetaCyc, so a group may be only a fragment of its pathway.

- Dihydrophloroglucinol + H2O ⇌ 3-Hydroxy-5-oxohexanoate + H+ in the cytosol_0. rxn07622 (EC 3.7.1.-), encoded by fig_6666666_941697_peg_4394.
- 4-Nitrophenyl phosphate + H2O → H+ + Phosphate + PNP in the cytosol_0. 4-Nitrophenyl phosphate phosphohydrolase (EC 3.1.3.1, 3.1.3.2, 3.1.3.41), encoded by fig_6666666_941697_peg_1072 or fig_6666666_941697_peg_3272 or fig_6666666_941697_peg_673 or fig_6666666_941697_peg_5298 or fig_6666666_941697_peg_394.
- H+ + 4-Hydroxybenzoate ⇌ Phenol + CO2 in the cytosol_0. 4 hydroxybenzoate carboxy lyase phenol forming (EC 4.1.1.61), encoded by fig_6666666_941697_peg_5327 or fig_6666666_941697_peg_4012.

Genes: fig_6666666_941697_peg_4394, fig_6666666_941697_peg_1072, fig_6666666_941697_peg_3272, fig_6666666_941697_peg_673, fig_6666666_941697_peg_5298, fig_6666666_941697_peg_394, fig_6666666_941697_peg_5327, fig_6666666_941697_peg_4012